One subsystem of AGORA2 Neobacillus jeddahensis DSM 28281, a genome-scale metabolic model of Neobacillus jeddahensis DSM 28281, version 2.01: 13 reactions and 13 genes.
Reactions are grouped by the subsystem they have in other AGORA2 strains.

1. 3,4-Dihydroxy-2-butanone-4-phosphate synthase, EC 4.1.99.12
   D-ribulose 5-phosphate(2-) → 3,4-dihydroxy-2-butanone 4-phosphate + Formate + H+  (cytoplasm)
   Genes: FY468_RS18765

2. riboflavin synthase, EC 2.5.1.9
   4-(1-D-Ribitylamino)-5-aminouracil + 3,4-dihydroxy-2-butanone 4-phosphate → 6,7-Dimethyl-8-(1-D-ribityl)lumazine + 2 H2O + phosphate  (cytoplasm)
   Genes: FY468_RS18770

3. riboflavin synthase, EC 2.5.1.9
   2 6,7-Dimethyl-8-(1-D-ribityl)lumazine → 4-(1-D-Ribitylamino)-5-aminouracil + Riboflavin  (cytoplasm)
   Genes: FY468_RS18760

4. Riboflavin Kinase, EC 2.7.1.26
   ATP + Riboflavin → ADP + FMN + H+  (cytoplasm)
   Genes: FY468_RS02650

5. FMN Adenylyltransferase, EC 2.7.7.2
   ATP + FMN + H+ → FAD + Diphosphate  (cytoplasm)
   Genes: FY468_RS02650

6. FMN reductase, EC 1.5.1.29
   FMN + H+ + NADH → Reduced FMN + NAD+  (cytoplasm)
   Genes: FY468_RS16180

7. FMN reductase, EC 1.5.1.29
   FMN + H+ + NADPH → Reduced FMN + NADP+  (cytoplasm)
   Genes: FY468_RS09280

8. GTP cyclohydrolase II, EC 3.5.4.25
   GTP + 3 H2O → 2,5-Diamino-6-hydroxy-4-(5-phosphoribosylamino)-pyrimidine + Formate + 2 H+ + Diphosphate  (cytoplasm)
   Genes: FY468_RS16115 or FY468_RS18765

9. diaminohydroxyphosphoribosylaminopyrimidine deaminase, EC 3.5.4.26
   2,5-Diamino-6-hydroxy-4-(5-phosphoribosylamino)-pyrimidine + H2O + H+ → 5-Amino-6-(5-phosphoribosylamino)uracil + Ammonium  (cytoplasm)
   Genes: FY468_RS16110

10. 5-amino-6-(5-phosphoribosylamino)uracil reductase, EC 1.1.1.193
   5-Amino-6-(5-phosphoribosylamino)uracil + H+ + NADPH → 5-Amino-6-(5-phosphoribitylamino)uracil + NADP+  (cytoplasm)
   Genes: FY468_RS16110

11. pyrimidine phosphatase, EC 3.1.3.-
   5-Amino-6-(5-phosphoribitylamino)uracil + H2O → 4-(1-D-Ribitylamino)-5-aminouracil + phosphate  (cytoplasm)
   Genes: FY468_RS18730

12. GTP diphosphokinase, EC 2.7.6.5
   ATP + GTP → AMP + Guanosine 3-diphosphate 5-triphosphate + H+  (cytoplasm)
   Genes: FY468_RS04250 or FY468_RS06595 or FY468_RS12115

13. 5-Nucleotidase (dTMP), EC 3.1.3.35, 3.1.3.5, 3.1.3.89
   H2O + NMN → phosphate + N-Ribosylnicotinamide  (cytoplasm)
   Genes: FY468_RS23460

Genes: FY468_RS16110, FY468_RS18765, FY468_RS02650, FY468_RS16180, FY468_RS09280, FY468_RS16115, FY468_RS04250, FY468_RS06595, FY468_RS12115, FY468_RS23460, FY468_RS18730, FY468_RS18770, FY468_RS18760

Subsystem: Vitamin B2 metabolism